Organism: Daucus carota
Source: MapMan bin assignment (PLAZA 5.0)

Genes assigned to this bin (22):
DCAR_004091, DCAR_018214, DCAR_024754, DCAR_013294, DCAR_013310, DCAR_012963, DCAR_013298, DCAR_024752, DCAR_002831, DCAR_012536, DCAR_027915, DCAR_013297, DCAR_016021, DCAR_002829, DCAR_012538, DCAR_012537, DCAR_002830, DCAR_023152, DCAR_028138, DCAR_031915, DCAR_017536, DCAR_024753

MapMan bin: Secondary metabolism > terpenoids > terpene biosynthesis > mono-/sesquiterpene-/diterpene synthase
Identifier: 9.1.4.2
Parent bin: Secondary metabolism > terpenoids > terpene biosynthesis
